# Photosynthesis > photophosphorylation > photosystem II > repair and reassembly cycle > repair factor (PPL1)

Organism: Amborella trichopoda
Source: MapMan bin assignment (PLAZA 5.0)

Genes assigned to this bin (1):
- ATR0033G026

Identifier: 1.1.1.4.4
Parent bin: Photosynthesis > photophosphorylation > photosystem II > repair and reassembly cycle
